Malonyl-CoA biosynthesis in Convivina intestini

Class: Lipid metabolism. Proteins placed by automatic annotation (unreviewed entries).

Sub-pathway: malonyl-CoA from acetyl-CoA
Step 1 of 1: acetyl-CoA carboxytransferase (EC 2.1.3.15). Genes: C7384_10619 (A0A2U1D7Q7), accD (C7384_10620, A0A2U1D7X2)
  N(6)-carboxybiotinyl-L-lysyl-[protein] + acetyl-CoA = N(6)-biotinyl-L-lysyl-[protein] + malonyl-CoA [RHEA:54728]
